# Histidine metabolism - Candidatus Blochmanniella floridana
KEGG pathway bfl00340
Organism: Candidatus Blochmanniella floridana (Prokaryotes > Bacteria > Enterobacteria > Blochmanniella)
The steps and any description are KEGG's general ones. This genome's genes are matched to them by orthology.
Class: Metabolism > Amino acid metabolism

Histidine biosynthesis, PRPP => histidine (module M00026, complete in this genome):
1) 5-Phospho-alpha-D-ribose 1-diphosphate <=> 1-(5-Phospho-D-ribosyl)-ATP. 1-(5-Phospho-D-ribosyl)-ATP + Diphosphate <=> ATP + 5-Phospho-alpha-D-ribose 1-diphosphate (R01071, EC 2.4.2.17). Catalysed by ATP phosphoribosyltransferase: hisG (Bfl462).
2) 1-(5-Phospho-D-ribosyl)-ATP => Phosphoribosyl-AMP. 1-(5-Phospho-D-ribosyl)-ATP + H2O <=> Phosphoribosyl-AMP + Diphosphate (R04035, EC 3.6.1.31). Catalysed by phosphoribosyl-AMP cyclohydrolase / phosphoribosyl-ATP pyrophosphohydrolase: hisI (Bfl469).
3) Phosphoribosyl-AMP => 5-(5-Phospho-D-ribosylaminoformimino)-1-(5-phosphoribosyl)-imidazole-4-carboxamide. Phosphoribosyl-AMP + H2O <=> 5-(5-Phospho-D-ribosylaminoformimino)-1-(5-phosphoribosyl)-imidazole-4-carboxamide (R04037, EC 3.5.4.19). Catalysed by phosphoribosyl-AMP cyclohydrolase / phosphoribosyl-ATP pyrophosphohydrolase: hisI.
4) 5-(5-Phospho-D-ribosylaminoformimino)-1-(5-phosphoribosyl)-imidazole-4-carboxamide <=> N-(5'-Phospho-D-1'-ribulosylformimino)-5-amino-1-(5''-phospho-D-ribosyl)-4-imidazolecarboxamide (R04640, EC 5.3.1.16). Catalysed by phosphoribosylformimino-5-aminoimidazole carboxamide ribotide isomerase: hisA (Bfl467).
5) N-(5'-Phospho-D-1'-ribulosylformimino)-5-amino-1-(5''-phospho-D-ribosyl)-4-imidazolecarboxamide => D-erythro-1-(Imidazol-4-yl)glycerol 3-phosphate. N-(5'-Phospho-D-1'-ribulosylformimino)-5-amino-1-(5''-phospho-D-ribosyl)-4-imidazolecarboxamide + L-Glutamine <=> D-erythro-1-(Imidazol-4-yl)glycerol 3-phosphate + 1-(5'-Phosphoribosyl)-5-amino-4-imidazolecarboxamide + L-Glutamate (R04558, EC 4.3.2.10). Catalysed by imidazole glycerol-phosphate synthase subunit HisF: hisF (Bfl468); imidazole glycerol-phosphate synthase subunit HisH: hisH (Bfl466).
6) D-erythro-1-(Imidazol-4-yl)glycerol 3-phosphate => 3-(Imidazol-4-yl)-2-oxopropyl phosphate. D-erythro-1-(Imidazol-4-yl)glycerol 3-phosphate <=> 3-(Imidazol-4-yl)-2-oxopropyl phosphate + H2O (R03457, EC 4.2.1.19). Catalysed by imidazoleglycerol-phosphate dehydratase / histidinol-phosphatase: hisB (Bfl465).
7) 3-(Imidazol-4-yl)-2-oxopropyl phosphate <=> L-Histidinol phosphate. L-Histidinol phosphate + 2-Oxoglutarate <=> 3-(Imidazol-4-yl)-2-oxopropyl phosphate + L-Glutamate (R03243, EC 2.6.1.9). Catalysed by histidinol-phosphate aminotransferase: hisC (Bfl464).
8) L-Histidinol phosphate => L-Histidinol. L-Histidinol phosphate + H2O <=> L-Histidinol + Orthophosphate (R03013, EC 3.1.3.15). Catalysed by imidazoleglycerol-phosphate dehydratase / histidinol-phosphatase: hisB.
9) L-Histidinol => L-Histidinal. L-Histidinol + NAD+ <=> L-Histidinal + NADH + H+ (R03012, EC 1.1.1.23). Catalysed by histidinol dehydrogenase: hisD (Bfl463).
10) L-Histidinal => L-Histidine. L-Histidinal + H2O + NAD+ <=> L-Histidine + NADH + H+ (R01163, EC 1.1.1.23). Catalysed by histidinol dehydrogenase: hisD.

Modules complete in this genome:
Histidine biosynthesis, PRPP => histidine (M00026)
